Alpha-ribazole biosynthesis in Vreelandella sulfidaeris

Class: Nucleoside biosynthesis. Proteins placed by automatic annotation (unreviewed entries).

Sub-pathway: alpha-ribazole from 5,6-dimethylbenzimidazole
Step 1 of 2: nicotinate-nucleotide--dimethylbenzimidazole phosphoribosyltransferase (EC 2.4.2.21). Genes: cobT (DQ400_09270, A0A365TN84)
  5,6-dimethylbenzimidazole + nicotinate beta-D-ribonucleotide = alpha-ribazole 5'-phosphate + nicotinate + H(+) [RHEA:11196]
